Organism: Davidia involucrata
Source: MapMan bin assignment (PLAZA 5.0)

Genes assigned to this bin (2):
- Dinv23572
- Dinv39366

MapMan bin: Phytohormone action > jasmonic acid > biosynthesis > allene oxidase synthase (AOS)
Identifier: 11.7.1.3
Parent bin: Phytohormone action > jasmonic acid > biosynthesis
